L-glutamine degradation I

Organism: Daucus carota subsp. Sativus
Source: CarrotCyc enzyme list, placed on PMN pathways by enzyme name (computationally predicted pathway/genome database)

Identifier: GLUTAMINDEG-PWY
Pathway class: L-glutamine Degradation
Linked pathways: L-glutamate -> L-glutamate degradation II
Evidence in the reference record: experimental

Summary (from the reference record of this pathway):
General Background

L-glutamine is the amino group donor for many cellular biosynthetic reactions and serves as a storage reservoir of ammonia, playing an important role in nitrogen metabolism. In eukaryotes, L-glutamine is converted to L-glutamate by glutaminase, the enzyme responsible for L-glutamine catabolism. In plants, bacteria, and archaea, L-glutamine can also be converted to L-glutamate by the reversible glutamate synthase reaction, also known as GOGAT for glutamine: α-oxoglutarate aminotransferase (see pathway glutamine degradation II). [Voet04, Gottschalk86]

About This Pathway

Wild-type Escherichia coli K-12 grows only poorly on L-glutamine as the sole source of carbon, although mutants that gain the ability to utilize L-glutamine can be isolated easily [PMID 6115851]. In contrast, L-glutamine supports rapid growth as the sole source of nitrogen, although growth is biphasic with a transition in mid-log phase [PMID 12218022]. No mutants unable to utilize L-glutamine as the sole source of nitrogen have been identified.

Two enzymes able to degrade L-glutamine, glutaminase and glutaminase B, were purified from Escherichia coli B; no mutants were identified at the time, and thus the identity of the genes encoding them has not been established. Recently, two genes encoding glutaminases with properties resembling those of glutaminase A and B have been identified in Escherichia coli K-12 [PMID 18459799]. Reviewed in Reitzer, L., Catabolism of Amino Acids and Related Compounds, Module 3.4.7 [ECOSAL].

Reaction steps:
1. L-glutamine + H2O => L-glutamate + ammonia + H+ (EC 3.5.1.38, 3.5.1.2; GLUTAMIN-RXN)
   enzyme: glutaminase, encoded by DCAR_027751, DCAR_028849, DCAR_006738, DCAR_007364, DCAR_020565, DCAR_018310, DCAR_006739, DCAR_008399, DCAR_015666, DCAR_007564, DCAR_005884, DCAR_006056, DCAR_005955, DCAR_008916, DCAR_012362, DCAR_003057, DCAR_014347, DCAR_003708, DCAR_003729, DCAR_003706, DCAR_013291, DCAR_029718, DCAR_001250, DCAR_002298, DCAR_002647, DCAR_024024, DCAR_016522, DCAR_026327, DCAR_016327, DCAR_020564, DCAR_022578, DCAR_026092, DCAR_026677, DCAR_020316

Genes (34): DCAR_027751, DCAR_028849, DCAR_006738, DCAR_007364, DCAR_020565, DCAR_018310, DCAR_006739, DCAR_008399, DCAR_015666, DCAR_007564, DCAR_005884, DCAR_006056, DCAR_005955, DCAR_008916, DCAR_012362, DCAR_003057, DCAR_014347, DCAR_003708, DCAR_003729, DCAR_003706, DCAR_013291, DCAR_029718, DCAR_001250, DCAR_002298, DCAR_002647, DCAR_024024, DCAR_016522, DCAR_026327, DCAR_016327, DCAR_020564, DCAR_022578, DCAR_026092, DCAR_026677, DCAR_020316
